Nitrate reduction (assimilation) in Acinetobacter venetianus RAG-1 = CIP 110063

Class: Nitrogen metabolism. Proteins placed by automatic annotation (unreviewed entries).

Other members. Genes: F959_01792 (N8ZT96)
